N(7)-methylguanine-tRNA biosynthesis in Rhodobacter capsulatus SB 1003

Class: tRNA modification. Proteins placed by automatic annotation (unreviewed entries).

Member: tRNA (guanine(46)-N(7))-methyltransferase (EC 2.1.1.33). Genes: trmB (RCAP_rcc01121, D5ARK8)
  guanosine(46) in tRNA + S-adenosyl-L-methionine = N(7)-methylguanosine(46) in tRNA + S-adenosyl-L-homocysteine [RHEA:42708]
